Organism: Roseibium alexandrii DFL-11. Proteins placed by automatic annotation (unreviewed entries).

Sub-pathway: 7,8-dihydroneopterin triphosphate from GTP
Step 1 of 1: GTP cyclohydrolase I (EC 3.5.4.16). Genes: folE (SADFL11_696, A0A5E8GU03)
  GTP + H2O = 7,8-dihydroneopterin 3'-triphosphate + formate + H(+) [RHEA:17473]

Pathway: 7,8-dihydroneopterin triphosphate biosynthesis (cofactor biosynthesis) in Roseibium alexandrii DFL-11.
